Minicystis-rosea (paromita98/RECONSTRUCTION-OF-GENOME-SCALE-METABOLIC-MODEL): glycerol-3-phosphate to cytochrome bo oxidase electron transfer
Organism: Minicystis rosea
7 reactions.

- Glycerol-3-phosphate + Menaquinone 7 => Glycerone-phosphate + mql7 in the cytosol. glycerol-3-phosphate dehydrogenase (menaquinone 7) (EC 1.1.5.3), no gene assigned.
- Glycerol-3-phosphate + Ubiquinone-8 => Glycerone-phosphate + Ubiquinol-8 in the cytosol. sn-glycerol 3-phosphate:ubiquinone-8 oxidoreductase (EC 1.1.5.3), no gene assigned.
- Glycerol-3-phosphate + Menaquinone 8 => Glycerone-phosphate + Menaquinol 8 in the cytosol. glycerol-3-phosphate dehydrogenase (menaquinone-8) (EC 1.1.5.3), no gene assigned.
- Glycerol-3-phosphate + 2-Demethylmenaquinone 8 => Glycerone-phosphate + 2-Demethylmenaquinol 8 in the cytosol. anaerobic glycerol-3-phosphate dehydrogenase (EC 1.1.5.3), no gene assigned.
- Glycerol-3-phosphate + methylmenaquinone 7 => Glycerone-phosphate + methymenaquinol 7 in the cytosol. glycerol-3-phosphate dehydrogenase (methylmenaquinone 7) (EC 1.1.5.3), no gene assigned.
- Glycerol-3-phosphate + Q => Glycerone-phosphate + QH2 in the cytosol. sn-glycerol 3-phosphate:ubiquinone oxidoreductase (EC 1.1.5.3), no gene assigned.
- Glycerol-3-phosphate + Chinone => Glycerone-phosphate + Quinol in the cytosol. sn-glycerol 3-phosphate:quinone oxidoreductase (EC 1.1.5.3), no gene assigned.